# D-Amino acid metabolism - Rhipicephalus sanguineus (brown dog tick)
KEGG pathway rsan00470
Organism: Rhipicephalus sanguineus (brown dog tick) (Eukaryotes > Animals > other Arthropods > Chelicerates)
Derived from the reference map by orthology, which does not show that the pathway is active here.
Class: Metabolism > Metabolism of other amino acids

Reactions:
- cis-4-Hydroxy-D-proline => 1-Pyrroline-4-hydroxy-2-carboxylate. cis-4-Hydroxy-D-proline + Oxygen <=> 1-Pyrroline-4-hydroxy-2-carboxylate + Hydrogen peroxide (R04221, EC 1.4.3.3). Catalysed by D-amino-acid oxidase: 119372508, 119372509, 119372510.
- D-Ornithine => 5-Amino-2-oxopentanoic acid. D-Ornithine + H2O + Oxygen <=> 5-Amino-2-oxopentanoic acid + Ammonia + Hydrogen peroxide (R02457, EC 1.4.3.3). Catalysed by D-amino-acid oxidase: 119372508, 119372509, 119372510.
- D-Arginine => 5-Guanidino-2-oxopentanoate. D-Arginine + H2O + Oxygen <=> 5-Guanidino-2-oxopentanoate + Ammonia + Hydrogen peroxide (R02923, EC 1.4.3.3). Catalysed by D-amino-acid oxidase: 119372508, 119372509, 119372510.
- D-Aspartate => Oxaloacetate. D-Aspartate + H2O + Oxygen <=> Oxaloacetate + Ammonia + Hydrogen peroxide (R00359, EC 1.4.3.1). Catalysed by D-aspartate oxidase: 119406648.
- D-Glutamine => D-Glutamate. D-Glutamine + H2O <=> D-Glutamate + Ammonia (R01579, EC 3.5.1.2). Catalysed by glutaminase: GLS (119396677).
- D-Proline => 1-Pyrroline-2-carboxylate. D-Proline + Oxygen <=> 1-Pyrroline-2-carboxylate + Hydrogen peroxide (R02894, EC 1.4.3.3). Catalysed by D-amino-acid oxidase: 119372508, 119372509, 119372510.
